Glycerophospholipid metabolism in Fusobacterium necrogenes

Class: Membrane lipid metabolism. Proteins placed by automatic annotation (unreviewed entries).

Member: glycerol-3-phosphate dehydrogenase [NAD(P)(+)] (EC 1.1.1.94); glycerol-3-phosphate dehydrogenase (NAD(+)) (EC 1.1.1.8). Genes: gpsA (NCTC10723_01032, A0A377GX97)
  sn-glycerol 3-phosphate + NAD(+) = dihydroxyacetone phosphate + NADH + H(+) [RHEA:11092]
  sn-glycerol 3-phosphate + NADP(+) = dihydroxyacetone phosphate + NADPH + H(+) [RHEA:11096]
